PlantSEED subsystem: Cardiolipin biosynthesis

Organism: Fragaria vesca. PlantSEED functional roles with their genes and reactions; genes were assigned by protein similarity to curated Arabidopsis enzymes.

CDP-diacylglycerol--glycerol-3-phosphate 3-phosphatidyltransferase (EC 2.7.8.5)
  genes: mrna23339.1-v1.0-hybrid
  Glycerol-3-phosphate + CDP-1,2-dipalmitoylglycerol <=> CMP + H+ + 1,2-dipalmitoyl-phosphatidylglycerol-phosphate
  Glycerol-3-phosphate + CDP-1-18:1(9Z)-2-16:0-glycerol <=> CMP + H+ + phosphatidylglycerophosphate (1-18:1(9Z), 2-16:1)
Cardiolipin synthetase (EC 2.7.8.-)
  genes: mrna10926.1-v1.0-hybrid, mrna19583.1-v1.0-hybrid
  CDPDIACYLGLYCEROL + L-1-PHOSPHATIDYL-GLYCEROL <=> CMP + H+ + CARDIOLIPIN

Class: Lipids

MetaCyc pathways covered: cardiolipin biosynthesis II